One subsystem of Roseitalea-porphyridii (paromita98/RECONSTRUCTION-OF-GENOME-SCALE-METABOLIC-MODEL), a genome-scale metabolic model of Roseitalea porphyridii: 5 reactions and 4 genes.

reaction | equation | compartment | EC | gene rule | PMID
L-Phenylalanine:2-oxoglutarate aminotransferase | 2-Oxoglutarate + L-Phenylalanine <=> L-Glutamate + Phenylpyruvate | cytosol | 2.6.1.1, 2.6.1.57, 2.6.1.27 | NZ_CP036532_1_2003136_2001997 or NZ_CP036532_1_2778055_2776880 or NZ_CP036532_1_3059299_3058163 | -
L-phenylalanine:pyruvate aminotransferase | Pyruvate + L-Phenylalanine <=> L-Alanine + Phenylpyruvate | cytosol | 2.6.1.58 | - | -
L-tyrosine:pyruvate aminotransferase | Pyruvate + L-Tyrosine <=> L-Alanine + p-hydroxyphenylpyruvate | cytosol | 2.6.1.58 | - | -
(S)-Lactate:NAD+ oxidoreductase | NAD + L-Lactate <=> H+ + Pyruvate + NADH | cytosol | 1.1.1.27 | NZ_CP036532_1_1636597_1637436 | -
3-Mercaptolactate:NAD+ oxidoreductase | NAD + 3-Mercaptolactate <=> H+ + NADH + Mercaptopyruvate | cytosol | 1.1.1.27 | NZ_CP036532_1_1636597_1637436 | -

Genes: NZ_CP036532_1_2003136_2001997, NZ_CP036532_1_2778055_2776880, NZ_CP036532_1_3059299_3058163, NZ_CP036532_1_1636597_1637436

Subsystem: L-histidine degradation V